KBase model GCF_000246985.2: Histidine metabolism
Organism: Thermococcus litoralis DSM 5473
9 reactions and 2 genes.
The model file names no subsystems; reactions are grouped by the subsystem or pathway that their identifiers have in BiGG, VMH, KEGG or MetaCyc, so a group may be only a fragment of its pathway.

- 2-Oxoglutarate + L-histidinol-phosphate <-> L-Glutamate + imidazole acetol-phosphate in the cytosol. 5-Amino-2-oxopentanoate:2-oxoglutarate aminotransferase (EC 2.6.1.9), encoded by OCC_RS09775 and OCC_RS08395.
- ATP + PRPP -> PPi + H+ + Phosphoribosyl-ATP in the cytosol. 1-(5-phospho-D-ribosyl)-ATP:diphosphate phospho-alpha-D-ribosyl-transferase (EC 2.4.2.17), no gene assigned.
- H2O + Phosphoribosyl-ATP -> PPi + 2 H+ + Phosphoribosyl-AMP in the cytosol. Phosphoribosyl-ATP pyrophosphohydrolase (EC 3.6.1.31), no gene assigned.
- H2O + Phosphoribosyl-AMP -> phosphoribosylformiminoaicar-phosphate in the cytosol. 1-(5-phospho-D-ribosyl)-AMP 1,6-hydrolase (EC 3.5.4.19), no gene assigned.
- H+ + phosphoribosylformiminoaicar-phosphate -> phosphoribulosylformimino-AICAR-phosphate in the cytosol. N-(5'-Phospho-D-ribosylformimino)-5-amino-1- (5''-phospho-D-ribosyl)-4-imidazolecarboxamide ketol-isomerase (EC 5.3.1.16), no gene assigned.
- L-Glutamine + phosphoribulosylformimino-AICAR-phosphate -> L-Glutamate + 2 H+ + D-erythro-imidazol-glycerol-phosphate + AICAR in the cytosol. Imidazole-glycerol-3-phosphate synthase (EC 2.4.2.-, 4.1.3.-, 4.3.2.10), no gene assigned.
- D-erythro-imidazol-glycerol-phosphate -> H2O + imidazole acetol-phosphate in the cytosol. D-erythro-1-(Imidazol-4-yl)glycerol 3-phosphate hydro-lyase (EC 4.2.1.19), no gene assigned.
- H2O + L-histidinol-phosphate -> Phosphate + L-Histidinol in the cytosol. L-Histidinol-phosphate phosphohydrolase (EC 3.1.3.15), no gene assigned.
- H2O + 2 NAD + L-Histidinol -> 2 NADH + 3 H+ + L-Histidine in the cytosol. L-Histidinol:NAD+ oxidoreductase (EC 1.1.1.23), no gene assigned.